One subsystem of Gut microbiome atlas model msp_0323, a genome-scale metabolic model of unclassified Clostridiales (metagenomic species pangenome msp_0323): 9 reactions.
The model file names no subsystems; reactions are grouped by the subsystem or pathway that their identifiers have in BiGG, VMH, KEGG or MetaCyc, so a group may be only a fragment of its pathway.

reaction | equation | compartment | EC | gene rule | PMID
Hexosaminidase | H2O + Chitobiose => 2 N-Acetyl-D-glucosamine | cytosol | 3.2.1.52 | - | -
D-Glucosamine 1-phosphate 1,6-phosphomutase | D-Glucosamine1-phosphate <=> D-Glucosamine phosphate | cytosol | 5.4.2.10, 5.4.2.2 | - | -
Acetyl-CoA:D-glucosamine-1-phosphate N-acetyltransferase | Acetyl-CoA + D-Glucosamine1-phosphate => CoA + H+ + N-Acetyl-D-glucosamine1-phosphate | cytosol | 2.3.1.157, 2.3.1.4 | - | -
UTP:N-acetyl-alpha-D-glucosamine-1-phosphate uridylyltransferase | UTP + N-Acetyl-D-glucosamine1-phosphate <=> PPi + UDP-N-acetylglucosamine | cytosol | 2.7.7.23 | - | -
UDP-N-acetyl-D-glucosamine 2-epimerase | UDP-N-acetylglucosamine <=> UDP-N-acetyl-D-mannosamine | cytosol | 5.1.3.14 | - | -
rxn01953 | H2O + UDP-N-acetyl-D-mannosamine => UDP + N-Acetyl-D-mannosamine | cytosol | 3.1.4.-, 5.1.3.14 | - | -
Phosphoenolpyruvate:UDP-N-acetyl-D-glucosamine | UDP-N-acetylglucosamine + Phosphoenolpyruvate <=> Phosphate + H+ + UDP-N-acetylglucosamine enolpyruvate | cytosol | 2.5.1.7 | - | -
UDP-N-acetylmuramate:NADP+ oxidoreductase | NADH + H+ + UDP-N-acetylglucosamine enolpyruvate => NAD + UDP-MurNAc | cytosol | 1.1.1.158 | - | -
UDP-N-acetylmuramate:NADP+ oxidoreductase | NADPH + H+ + UDP-N-acetylglucosamine enolpyruvate => NADP + UDP-MurNAc | cytosol | 1.1.1.158 | - | -

Subsystem: Amino sugar and nucleotide sugar metabolism